Tetrahydrofolate interconversion in Ulvibacterium marinum

Class: One-carbon metabolism. Proteins placed by automatic annotation (unreviewed entries).

Member: glycine hydroxymethyltransferase (EC 2.1.2.1). Genes: glyA (D7Z94_11250, A0A3B0CEL3)
  (6R)-5,10-methylene-5,6,7,8-tetrahydrofolate + glycine + H2O = (6S)-5,6,7,8-tetrahydrofolate + L-serine [RHEA:15481]
Member: methylenetetrahydrofolate reductase (NADH) (EC 1.5.1.54); methylenetetrahydrofolate reductase [NAD(P)H] (EC 1.5.1.20). Genes: metF (D7Z94_20490, A0A3B0C1N7)
  (6S)-5-methyl-5,6,7,8-tetrahydrofolate + NAD(+) = (6R)-5,10-methylene-5,6,7,8-tetrahydrofolate + NADH + H(+) [RHEA:19821]
Member: methenyltetrahydrofolate cyclohydrolase (EC 3.5.4.9); methylenetetrahydrofolate dehydrogenase (NADP(+)) (EC 1.5.1.5). Genes: folD (D7Z94_15630, A0A3B0CA92)
  (6R)-5,10-methenyltetrahydrofolate + H2O = (6R)-10-formyltetrahydrofolate + H(+) [RHEA:23700]
  (6R)-5,10-methylene-5,6,7,8-tetrahydrofolate + NADP(+) = (6R)-5,10-methenyltetrahydrofolate + NADPH [RHEA:22812]
